# RNA biosynthesis > RNA polymerase II-dependent transcription > RNA polymerase-II phosphorylation/dephosphorylation > group-III phosphatase

Organism: Zea mays
Source: MapMan bin assignment (PLAZA 5.0)

Genes assigned to this bin (4):
LOC100283041, LOC100381584, LOC100384823, LOC103651391

Identifier: 15.3.2.4
Parent bin: RNA biosynthesis > RNA polymerase II-dependent transcription > RNA polymerase-II phosphorylation/dephosphorylation
